Organism: Moritella viscosa, genome GCA_000953735.1 (Gammaproteobacteria); 11 of 11 orthologous groups of one pathway present.

- IlvA, Threonine deaminase (COG1171; EC 4.3.1.19): MVIS_4367 (CED62244.1, 521 aa)
  L-threonine = 2-oxobutanoate + NH4(+)
- IlvB, Acetolactate synthase large subunit (COG0028; EC 2.2.1.6): MVIS_0562 (CED58592.1, 575 aa), MVIS_4374 (CED62251.1, 552 aa)
  2 pyruvate + H(+) = (2S)-2-acetolactate + CO2
- IlvH, Acetolactate synthase small subunit (COG0440; EC 2.2.1.6): MVIS_0563 (CED58593.1, 164 aa)
  2 pyruvate + H(+) = (2S)-2-acetolactate + CO2
- IlvC, Ketol-acid reductoisomerase (COG0059; EC 1.1.1.86): MVIS_4359 (CED62236.1, 491 aa)
  (1) (2R)-2,3-dihydroxy-3-methylbutanoate + NADP(+) = (2S)-2-acetolactate + NADPH + H(+). (2) (2R,3R)-2,3-dihydroxy-3-methylpentanoate + NADP(+) = (S)-2-ethyl-2-hydroxy-3-oxobutanoate + NADPH + H(+)
- IlvD, Dihydroxyacid dehydratase (COG0129; EC 4.2.1.9): MVIS_4371 (CED62248.1, 615 aa)
  (2R)-2,3-dihydroxy-3-methylbutanoate = 3-methyl-2-oxobutanoate + H2O
- LeuA, Isopropylmalate synthase (COG0119; EC 2.3.3.13): MVIS_0021 (CED58063.1, 560 aa), MVIS_0558 (CED58588.1, 521 aa), MVIS_1750 (CED59723.1, 322 aa)
  3-methyl-2-oxobutanoate + acetyl-CoA + H2O = (2S)-2-isopropylmalate + CoA + H(+)
- LeuC, 3-isopropylmalate dehydratase large subunit (COG0065; EC 4.2.1.33): MVIS_2537 (CED60476.1, 466 aa)
  (2R,3S)-3-isopropylmalate = (2S)-2-isopropylmalate
- LeuD, 3-isopropylmalate dehydratase small subunit (COG0066; EC 4.2.1.33): MVIS_2538 (CED60477.1, 206 aa)
  (2R,3S)-3-isopropylmalate = (2S)-2-isopropylmalate
- IlvE, Branched-chain amino acid aminotransferase (COG0115; EC 2.6.1.42): MVIS_3390 (CED61297.1, 279 aa), MVIS_4372 (CED62249.1, 309 aa)
  L-leucine + 2-oxoglutarate = 4-methyl-2-oxopentanoate + L-glutamate
- AspB, Alanine aminotransferase (COG0436; EC 2.6.1.2): MVIS_3394 (CED61300.1, 405 aa)
  L-alanine + 2-oxoglutarate = pyruvate + L-glutamate
- TyrB, Aromatic amino acid transferase (COG1448; EC 2.6.1.57): MVIS_1653 (CED59628.1, 396 aa)
  an aromatic L-alpha-amino acid + 2-oxoglutarate = an aromatic oxo-acid + L-glutamate

Pathway or system: Isoleucine, leucine, valine biosynthesis.
